Cysteine and methionine metabolism in unclassified Bacteroidales (metagenomic species pangenome msp_1474)
Subsystem of Gut microbiome atlas model msp_1474, a genome-scale metabolic model of unclassified Bacteroidales (metagenomic species pangenome msp_1474). It holds 18 reactions.
The model file names no subsystems; reactions are grouped by the subsystem or pathway that their identifiers have in BiGG, VMH, KEGG or MetaCyc, so a group may be only a fragment of its pathway.

reaction | equation | compartment | EC | gene rule | PMID
L-Serine hydro-lyase (deaminating) | L-Serine ⇌ H2O + Dehydroalanine | cytosol | 4.3.1.17 | - | -
L-Cysteine L-homocysteine-lyase (deaminating) | H2O + L-Cysteine → NH3 + Pyruvate + H2S | cytosol | 4.1.99.1, 4.4.1.1, 4.4.1.8 | - | -
L-Cystine Lysteine-lyase (deaminating) | H2O + L-Cystine ⇌ NH3 + Pyruvate + Thiocysteine | cytosol | 4.4.1.1, 4.4.1.8 | - | -
O-Acetyl-L-homoserine acetate-lyase (adding methanethiol) | H2S + O-Acetyl-L-homoserine → Acetate + H+ + Homocysteine | cytosol | 2.5.1.49, 4.2.99.8, 4.2.99.10 | - | -
S-Adenosyl-L-homocysteine hydrolase | Adenosine + Homocysteine → H2O + S-Adenosyl-homocysteine | cytosol | 3.3.1.1 | - | -
S-Adenosyl-L-homocysteine homocysteinylribohydrolase | H2O + S-Adenosyl-homocysteine ⇌ Adenine + S-Ribosylhomocysteine | cytosol | 3.2.2.9 | - | -
5-Methyltetrahydrofolate:L-homocysteine S-methyltransferase | 5-Methyltetrahydrofolate + Homocysteine → L-Methionine + Tetrahydrofolate | cytosol | 2.1.1.13, 2.1.1.14 | - | -
ATP:L-methione S-adenosyltransferase | H2O + ATP + L-Methionine ⇌ Phosphate + PPi + S-Adenosyl-L-methionine | cytosol | 2.5.1.6 | - | -
S-Adenosyl-L-methionine:DNA (cytosine-5-)-methyltransferase | S-Adenosyl-L-methionine + DNA cytosine → S-Adenosyl-homocysteine + H+ + DNA 5-methylcytosine | cytosol | 2.1.1.37 | - | -
L-Cysteine:oxygen oxidoreductase | O2 + L-Cysteine → H+ + 3-Sulfinoalanine | cytosol | 1.13.11.20 | - | -
Acetyl-CoA:L-homoserine O-acetyltransferase | Acetyl-CoA + L-Homoserine → CoA + O-Acetyl-L-homoserine | cytosol | 2.3.1.31 | - | -
O-Acetyl-L-homoserine acetate-lyase (adding methanethiol) | H2S2O3 + O-Acetyl-L-homoserine + trdrd → Acetate + Sulfite + Homocysteine + trdox | cytosol | 2.5.1.49 | - | -
Succinyl-CoA:L-homoserine O-succinyltransferase | Succinyl-CoA + L-Homoserine → CoA + O-Succinyl-L-homoserine | cytosol | 2.3.1.46 | - | -
L-methionine:oxidized-thioredoxin S-oxidoreductase | L-Methionine S-oxide + trdrd → H2O + L-Methionine + trdox | cytosol | 1.8.4.13, 1.8.4.14 | - | -
L-cysteate bisulfite-lyase (deaminating) | H2O + L-Cysteate → NH3 + Pyruvate + Sulfite | cytosol | 4.4.1.25 | - | -
L-Cysteine:2-oxoglutarate aminotransferase | 2-Oxoglutarate + L-Cysteine ⇌ L-Glutamate + Mercaptopyruvate | cytosol | 2.6.1.3, 2.6.1.1 | - | -
L-Cysteate:2-oxoglutarate aminotransferase | 2-Oxoglutarate + L-Cysteate ⇌ L-Glutamate + 3-Sulfopyruvate | cytosol | 2.6.1.1 | - | -
3-Sulfino-L-alanine:2-oxoglutarate aminotransferase | L-Glutamate + 3-Sulfinopyruvate → 2-Oxoglutarate + 3-Sulfinoalanine | cytosol | 2.6.1.1 | - | -